Pathway: Oxidative phosphorylation - Rickettsia peacockii
KEGG pathway rpk00190
Organism: Rickettsia peacockii (Prokaryotes > Bacteria > Alphaproteobacteria > Rickettsia)
The steps and any description are KEGG's general ones. This genome's genes are matched to them by orthology.
Class: Metabolism > Energy metabolism

[Reactions]
Succinate + Quinone => Fumarate + Hydroquinone. Quinone + Succinate <=> Hydroquinone + Fumarate (R02164, EC 1.3.5.1). Catalysed by succinate dehydrogenase flavoprotein subunit: sdhA (RPR_04010); succinate dehydrogenase iron-sulfur subunit: sdhB (RPR_02410); succinate dehydrogenase cytochrome b subunit: RPR_04025; succinate dehydrogenase membrane anchor subunit: RPR_04015.
Ubiquinone + NADH + H+ => Ubiquinol + NAD+. Ubiquinone + NADH + H+ + 4 H+ <=> Ubiquinol + NAD+ + 4 H+ (R11945, EC 7.1.1.2). Catalysed by NADH-quinone oxidoreductase subunit A: RPR_06850; NADH-quinone oxidoreductase subunit B: RPR_06855; NADH-quinone oxidoreductase subunit C: RPR_06860; NADH-quinone oxidoreductase subunit D: RPR_06865; NADH-quinone oxidoreductase subunit E: RPR_06870; NADH-quinone oxidoreductase subunit F: RPR_04090; NADH-quinone oxidoreductase subunit G: RPR_04900; NADH-quinone oxidoreductase subunit H: RPR_04895; NADH-quinone oxidoreductase subunit I: RPR_04890; NADH-quinone oxidoreductase subunit J: RPR_04865; NADH-quinone oxidoreductase subunit K: RPR_04870; NADH-quinone oxidoreductase subunit L: RPR_04875; NADH-quinone oxidoreductase subunit M: RPR_04880; NADH-quinone oxidoreductase subunit N: RPR_00670.

[Other genes on the map]
RPR_02275: ubiquinol-cytochrome c reductase iron-sulfur subunit [K00411; EC 7.1.1.8]
RPR_02280: cytochrome b [K00412]
RPR_02285: cytochrome c1, heme protein precursor [K00413]
RPR_06940: protoheme IX farnesyltransferase [K02257; EC 2.5.1.141]
RPR_02020: cytochrome c oxidase subunit III [K02276; EC 7.1.1.9]
RPR_05760: cytochrome c oxidase polypeptide I [K02274; EC 7.1.1.9]
RPR_05750: cytochrome c oxidase polypeptide II [K02275; EC 7.1.1.9]
RPR_04370: Cytochrome oxidase assembly factor [K02258]
RPR_02195: cytochrome c oxidase assembly protein [K02259; EC 1.17.99.9]
RPR_01820: cyanide-insensitive cytochrome bd-type quinol oxidase subunit I [K00425; EC 7.1.1.7]
RPR_01815: cytochrome d ubiquinol oxidase subunit II [K00426; EC 7.1.1.7]
RPR_02170: cytochrome c [K08738]
RPR_04930: F0F1 ATP synthase subunit alpha [K02111; EC 7.1.2.2, 7.2.2.1]
RPR_04920: F0F1 ATP synthase subunit beta [K02112; EC 7.1.2.2, 7.2.2.1]
RPR_04925: F0F1 ATP synthase subunit gamma [K02115]
RPR_04935: F0F1 ATP synthase subunit delta [K02113]
atpC (RPR_04915): F0F1 ATP synthase subunit epsilon [K02114]
RPR_01060: F0F1 ATP synthase subunit A [K02108]
RPR_01045: F0F1 ATP synthase subunit B [K02109]
RPR_01050: F0F1 ATP synthase subunit B' [K02109]
RPR_01055: F0F1 ATP synthase subunit C [K02110]
RPR_03575: inorganic pyrophosphatase [K01507; EC 3.6.1.1]

[Modules complete in this genome]
NADH:quinone oxidoreductase, prokaryotes (M00144)
Succinate dehydrogenase, prokaryotes (M00149)
Cytochrome bc1 complex respiratory unit (M00151)
Cytochrome c oxidase, prokaryotes (M00155)
F-type ATPase, prokaryotes and chloroplasts (M00157)
